A KEGG organism pathway
Organism: Mucisphaera calidilacus (Prokaryotes > Bacteria > Planctomycetota > Mucisphaera)
Genes are placed on KEGG's reference pathway by orthology. The organism may not use every step.

Reaction sequence 1
Step 1: D-Fructose 6-phosphate <=> D-Mannose 6-phosphate. D-Mannose 6-phosphate <=> D-Fructose 6-phosphate (R00772, EC 5.3.1.8). Catalysed by mannose-6-phosphate isomerase: gmuF (Pan265_14390).
Step 2: D-Mannose 6-phosphate <=> D-Mannose 1-phosphate (R01818, EC 5.4.2.8). Catalysed by phosphomannomutase: algC_1 (Pan265_23570), algC_2 (Pan265_26900).
Step 3: D-Mannose 1-phosphate <=> GDP-mannose. GTP + D-Mannose 1-phosphate <=> Diphosphate + GDP-mannose (R00885, EC 2.7.7.13). Catalysed by mannose-1-phosphate guanylyltransferase: manC (Pan265_25480).

Reaction sequence 2
Step 1: UDP-glucose => UDP-glucuronate. UDP-glucose + H2O + 2 NAD+ <=> UDP-glucuronate + 2 NADH + 2 H+ (R00286, EC 1.1.1.22). Catalysed by UDPglucose 6-dehydrogenase: algD (Pan265_06320), tuaD (Pan265_07150).
Step 2: UDP-glucuronate <=> UDP-D-galacturonate (R01385, EC 5.1.3.6). Catalysed by UDP-glucuronate 4-epimerase: Pan265_02480.

Reaction sequence 3 (genes listed for only part of it)
Step 1: D-Fructose 6-phosphate => D-Glucosamine 6-phosphate. L-Glutamine + D-Fructose 6-phosphate <=> L-Glutamate + D-Glucosamine 6-phosphate (R00768, EC 2.6.1.16). Catalysed by glutamine---fructose-6-phosphate transaminase (isomerizing): glmS (Pan265_17040).
Step 2: D-Glucosamine 6-phosphate <=> alpha-D-Glucosamine 1-phosphate. Reaction R02060. No gene is listed for this step.
Step 3: alpha-D-Glucosamine 1-phosphate => N-Acetyl-alpha-D-glucosamine 1-phosphate. Reaction R05332. No gene is listed for this step.
Step 4: N-Acetyl-alpha-D-glucosamine 1-phosphate => UDP-N-acetyl-alpha-D-glucosamine. UTP + N-Acetyl-alpha-D-glucosamine 1-phosphate <=> Diphosphate + UDP-N-acetyl-alpha-D-glucosamine (R00416, EC 2.7.7.23). Catalysed by UDP-N-acetylglucosamine/UDP-N-acetylgalactosamine diphosphorylase: Pan265_25530; UDP-N-acetylglucosamine pyrophosphorylase: glmU (Pan265_06900).
Step 5: UDP-N-acetyl-alpha-D-glucosamine => UDP-N-acetyl-3-(1-carboxyvinyl)-D-glucosamine. Phosphoenolpyruvate + UDP-N-acetyl-alpha-D-glucosamine <=> UDP-N-acetyl-3-(1-carboxyvinyl)-D-glucosamine + Orthophosphate (R00660, EC 2.5.1.7). Catalysed by UDP-N-acetylglucosamine 1-carboxyvinyltransferase: murA (Pan265_27750).
Step 6: UDP-N-acetyl-3-(1-carboxyvinyl)-D-glucosamine => UDP-N-acetylmuramate. UDP-N-acetylmuramate + NAD+ <=> UDP-N-acetyl-3-(1-carboxyvinyl)-D-glucosamine + NADH + H+ (R03191, EC 1.3.1.98). Catalysed by UDP-N-acetylmuramate dehydrogenase: murB (Pan265_01140). Alternatively: UDP-N-acetylmuramate + NADP+ <=> UDP-N-acetyl-3-(1-carboxyvinyl)-D-glucosamine + NADPH + H+ (R03192, EC 1.3.1.98). Catalysed by UDP-N-acetylmuramate dehydrogenase: murB.

Further reactions
  N-Acetyl-alpha-D-galactosamine 1-phosphate <=> UDP-N-acetyl-D-galactosamine. UTP + N-Acetyl-alpha-D-galactosamine 1-phosphate <=> Diphosphate + UDP-N-acetyl-D-galactosamine (R10183, EC 2.7.7.83). Catalysed by UDP-N-acetylglucosamine/UDP-N-acetylgalactosamine diphosphorylase: Pan265_25530.
  1,6-Anhydro-N-acetyl-beta-muramate => N-Acetylmuramic acid 6-phosphate. ATP + 1,6-Anhydro-N-acetyl-beta-muramate + H2O <=> ADP + N-Acetylmuramic acid 6-phosphate (R12755, EC 2.7.1.170). Catalysed by anhydro-N-acetylmuramic acid kinase: anmK (Pan265_27300).
  alpha-D-Glucose => alpha-D-Glucose 6-phosphate. ATP + alpha-D-Glucose <=> ADP + alpha-D-Glucose 6-phosphate (R01786, EC 2.7.1.2). Catalysed by glucokinase: glcK (Pan265_17010), nagK (Pan265_28620).
  UDP-glucuronate => UDP-D-xylose. UDP-glucuronate <=> UDP-D-xylose + CO2 (R01384, EC 4.1.1.35). Catalysed by UDP-glucuronate decarboxylase: Pan265_24780.
  alpha-D-Galactose => alpha-D-Galactose 1-phosphate. ATP + alpha-D-Galactose <=> ADP + alpha-D-Galactose 1-phosphate (R01092, EC 2.7.1.6). Catalysed by galactokinase: galK (Pan265_21000).
  UDP-glucose <=> UDP-alpha-D-galactose (R00291, EC 5.1.3.2). Catalysed by UDP-glucose 4-epimerase: Pan265_18600, galE (Pan265_21830).
  D-Glucosamine 6-phosphate => D-Fructose 6-phosphate. D-Glucosamine 6-phosphate + H2O <=> D-Fructose 6-phosphate + Ammonia (R00765, EC 3.5.99.6). Catalysed by glucosamine-6-phosphate deaminase: nagB_1 (Pan265_02860), nagB_2 (Pan265_21720).
  N-Acetyl-D-glucosamine 6-phosphate => D-Glucosamine 6-phosphate. N-Acetyl-D-glucosamine 6-phosphate + H2O <=> D-Glucosamine 6-phosphate + Acetate (R02059, EC 3.5.1.25). Catalysed by N-acetylglucosamine-6-phosphate deacetylase: nagA (Pan265_02850).
  Chitobiose => N-Acetyl-D-glucosamine. Chitobiose + H2O <=> 2 N-Acetyl-D-glucosamine (R00022, EC 3.2.1.52). Catalysed by beta-N-acetylhexosaminidase: ybbD (Pan265_24640); hexosaminidase: exo_I_2 (Pan265_02910).
  N-Acetylmuramic acid 6-phosphate <=> N-Acetyl-D-glucosamine 6-phosphate. (R)-Lactate + N-Acetyl-D-glucosamine 6-phosphate <=> N-Acetylmuramic acid 6-phosphate + H2O (R08555, EC 4.2.1.126). Catalysed by N-acetylmuramic acid 6-phosphate etherase: murQ (Pan265_27310).
  alpha-D-Glucose 6-phosphate <=> beta-D-Fructose 6-phosphate (R02740, EC 5.3.1.9). Catalysed by glucose-6-phosphate isomerase: pgi (Pan265_17080).
  alpha-D-Glucose 6-phosphate <=> D-Fructose 6-phosphate (R13199, EC 5.3.1.9). Catalysed by glucose-6-phosphate isomerase: pgi.
  D-Glucose 1-phosphate <=> ADP-glucose. ATP + D-Glucose 1-phosphate <=> Diphosphate + ADP-glucose (R00948, EC 2.7.7.27). Catalysed by glucose-1-phosphate adenylyltransferase: Pan265_08140.
  Arabinan => L-Arabinose. Arabinan + H2O <=> Arabinan + L-Arabinose (R01762, EC 3.2.1.55). Catalysed by alpha-L-arabinofuranosidase: Pan265_03040, Pan265_13550, afuB (Pan265_15250), Pan265_21260.
  GDP-mannose <=> GDP-L-galactose (R00889, EC 5.1.3.18). Catalysed by GDP-D-mannose 3', 5'-epimerase: gerKI (Pan265_07920).
  GDP-mannose <=> GDP-L-gulose (R07672, EC 5.1.3.18). Catalysed by GDP-D-mannose 3', 5'-epimerase: gerKI.
  GDP-L-fucose <=> GDP-4-dehydro-6-deoxy-D-mannose. GDP-L-fucose + NADP+ <=> GDP-4-dehydro-6-deoxy-D-mannose + NADPH + H+ (R05692, EC 1.1.1.271). Catalysed by GDP-L-fucose synthase: fcl (Pan265_06510), gerKI.
  D-Fructose => D-Fructose 6-phosphate. ATP + D-Fructose <=> ADP + D-Fructose 6-phosphate (R00760, EC 2.7.1.4). Catalysed by fructokinase: kdgK_1 (Pan265_13910).

Other genes on the map
  wbpA (Pan265_24010): UDP-N-acetyl-D-glucosamine 6-dehydrogenase [K13015; EC 1.1.1.136]
  Pan265_27900: UDP-N,N'-diacetylbacillosamine 2-epimerase (hydrolyzing) [K18429; EC 3.2.1.184]
  legI (Pan265_05270): N,N'-diacetyllegionaminic acid synthase [K18430; EC 2.5.1.101]
  gmd (Pan265_16540): GDP-mannose 4,6-dehydratase [K01711; EC 4.2.1.47]

Compounds on the reference map, across all species
UDP-glucose; D-Glucose; UDP-N-acetyl-alpha-D-glucosamine; UDP-alpha-D-galactose; D-Fructose 6-phosphate; D-Fructose; GDP-mannose; D-Glucose 1-phosphate; CMP-N-acetylneuraminate; N-Acetyl-D-glucosamine; D-Mannose; UDP-glucuronate; D-Xylose; UDP-D-xylose; D-Glucuronate; UDP-N-acetyl-D-galactosamine; D-Arabinose; L-Arabinose; alpha-D-Glucose; N-Acetylneuraminate; D-Mannose 6-phosphate; GDP-L-fucose; D-Glucosamine; D-Galacturonate; D-Glucosamine 6-phosphate; N-Acetyl-D-glucosamine 6-phosphate; GDP-glucose; alpha-D-Galactose 1-phosphate; Chitin; ADP-glucose; CDP-glucose; UDP-D-galacturonate; D-Mannose 1-phosphate; N-Acetyl-D-mannosamine; alpha-D-Glucose 6-phosphate; Pectin; Chitosan; UDP-L-arabinose; GDP-D-mannuronate; alpha-D-Galactose; Ferricytochrome b5; Ferrocytochrome b5; L-Fucose; UDP-N-acetylmuramate; N-Acetyl-D-galactosamine; UDP-N-acetyl-D-mannosamine; CDP-4-dehydro-6-deoxy-D-glucose; GDP-4-dehydro-6-deoxy-D-mannose; UDP-apiose; Chitobiose; CDP-abequose; UDP-L-rhamnose; GDP-L-galactose; 1,4-beta-D-Xylan; Arabinan; N-Acetylmuramate; GDP-6-deoxy-D-talose; L-Fucose 1-phosphate; GDP-6-deoxy-D-mannose; N-Glycoloyl-neuraminate; CDP-3,6-dideoxy-D-glucose; CDP-3,6-dideoxy-D-mannose; CMP-N-glycoloylneuraminate; UDP-alpha-D-galactofuranose; beta-L-Arabinose 1-phosphate; 1-Phospho-alpha-D-galacturonate; UDP-4-dehydro-6-deoxy-D-glucose; N-Acetyl-D-mannosamine 6-phosphate; CDP-4-dehydro-3,6-dideoxy-D-glucose; N-Acetyl-alpha-D-glucosamine 1-phosphate; UDP-N-acetyl-2-amino-2-deoxy-D-glucuronate; UDP-2-acetamido-4-dehydro-2,6-dideoxyglucose; UDP-2-acetamido-4-amino-2,4,6-trideoxy-alpha-D-glucose; UDP-N-acetyl-3-(1-carboxyvinyl)-D-glucosamine; D-Glucuronate 1-phosphate; D-Glucosaminide; alpha-D-Glucosamine 1-phosphate; UDP-N-acetyl-D-mannosaminouronate; N-Acetylneuraminate 9-phosphate; D-Galactosamine 6-phosphate; UDP-6-sulfoquinovose; UDP-N-acetyl-D-galactosaminuronic acid; GDP-L-gulose; UDP-L-Ara4N; UDP-L-Ara4FN; UDP-L-Ara4O; Undecaprenyl phosphate alpha-L-Ara4FN; Undecaprenyl phosphate alpha-L-Ara4N; alpha-D-Arabinopyranose 1-phosphate; N-Acetylmuramic acid 6-phosphate; GDP-D-arabinopyranose; CDP-4-dehydro-3,6-dideoxy-D-glucose epimer; CDP-ascarylose; UDP-4-keto-rhamnose; N-Acetyl-alpha-D-galactosamine 1-phosphate; UDP-L-arabinofuranose; UDP-2,3-diacetamido-2,3-dideoxy-alpha-D-glucuronate; UDP-2,3-diacetamido-2,3-dideoxy-alpha-D-mannuronate; 1,6-Anhydro-N-acetyl-beta-muramate; UDP-2-acetamido-2,6-dideoxy-beta-L-arabino-hexos-4-ulose; UDP-4-amino-4,6-dideoxy-N-acetyl-beta-L-altrosamine; UDP-2,4-bis(acetamido)-2,4,6-trideoxy-beta-L-altropyranose; 2,4-Bis(acetamido)-2,4,6-trideoxy-beta-L-altropyranose; Pseudaminic acid; CMP-pseudaminic acid; UDP-N,N'-diacetylbacillosamine; UDP-2-acetamido-3-amino-2,3-dideoxy-alpha-D-glucuronate; UDP-2-acetamido-2-deoxy-alpha-D-ribo-hex-3-uluronate; N,N'-Diacetyllegionaminate; CMP-N,N'-diacetyllegionaminate; 2,4-Diacetamido-2,4,6-trideoxy-D-mannopyranose; GDP-4-amino-4,6-dideoxy-alpha-D-mannose; GDP-4-acetamido-4,6-dideoxy-alpha-D-mannose; 3-Deoxy-D-glycero-D-galacto-non-2-ulopyranosonate; N-Acetylmuramic acid alpha-1-phosphate; 3-Deoxy-D-glycero-D-galacto-non-2-ulopyranosonate 9-phosphate; CMP-3-deoxy-D-glycero-D-galacto-non-2-ulopyranosonate; alpha-D-Galactosamine 1-phosphate; UDP-N-acetyl-alpha-D-xylosamine

Name of this pathway: Amino sugar and nucleotide sugar metabolism - Mucisphaera calidilacus
KEGG pathway mcad00520
Class: Metabolism > Carbohydrate metabolism

Modules complete in this genome
  UDP-GlcA/GalA biosynthesis, UDP-Glc => UDP-GlcA => UDP-GalA (M00999)
  GDP-Man biosynthesis, Fru-6P => GDP-Man (M01000)

Related pathways
  Glycolysis / Gluconeogenesis; Pentose and glucuronate interconversions; Fructose and mannose metabolism; Galactose metabolism; Ascorbate and aldarate metabolism; Starch and sucrose metabolism; Polyketide sugar unit biosynthesis; Acarbose and validamycin biosynthesis; Lipopolysaccharide biosynthesis; Peptidoglycan biosynthesis
